Sec pathway in Denitratisoma oestradiolicum DSM 16959

Genome GCF_902813185.1 (Betaproteobacteria); 7 of 9 orthologous groups present.

- SecA, Preprotein translocase subunit SecA (COG0653): DENOEST_RS14560 (WP_145770769.1, 907 aa)
- SecB, Preprotein translocase subunit SecB (COG1952): DENOEST_RS02005 (WP_145770517.1, 156 aa)
- SecG, Protein translocase subunit SecG (COG1314): DENOEST_RS04490 (WP_145771709.1, 112 aa)
- SecY, Preprotein translocase subunit SecY (COG0201): DENOEST_RS14775 (WP_145770807.1, 442 aa)
- Srp, Signal recognition particle GTPase Srp/Ffh (COG0541): DENOEST_RS01405 (WP_145771418.1, 451 aa)
- FtsY, Signal recognition particle GTPase FtsY (COG0552): DENOEST_RS17380 (WP_145769522.1, 332 aa)
- YidC, Membrane protein insertase Oxa1/YidC/SpoIIIJ (COG0706): DENOEST_RS18235 (WP_145770393.1, 537 aa)
Not found in this genome: SecE (COG0690), Oxa1 (COG1422)
